Fatty acid beta-oxidation in Larkinella humicola

Class: Lipid metabolism. Proteins placed by automatic annotation (unreviewed entries).

Member: 3-hydroxyacyl-CoA dehydrogenase (EC 1.1.1.35). Genes: F0P93_15015 (A0A5N1JHG5), F0P93_13705 (A0A5N1JKN5)
  a (3S)-3-hydroxyacyl-CoA + NAD(+) = a 3-oxoacyl-CoA + NADH + H(+) [RHEA:22432]
